Glycogen biosynthesis in Drosophila sechellia

Class: Glycan biosynthesis. Proteins placed by automatic annotation (unreviewed entries).

Member: glycogen(starch) synthase (EC 2.4.1.11). Genes: Dsec\GM25805 (Dsec_GM25805, B4HE19)
  [(1->4)-alpha-D-glucosyl](n) + UDP-alpha-D-glucose = [(1->4)-alpha-D-glucosyl](n+1) + UDP + H(+) [RHEA:18549]
Member: UTP--glucose-1-phosphate uridylyltransferase (EC 2.7.7.9). Genes: Dsec\GM24885 (Dsec_GM24885, B4HKM8)
  alpha-D-glucose 1-phosphate + UTP + H(+) = UDP-alpha-D-glucose + diphosphate [RHEA:19889]
